Pathway: Viral life cycle - HIV-1 - Caulobacter mirabilis
KEGG pathway cmb03250
Organism: Caulobacter mirabilis (Prokaryotes > Bacteria > Alphaproteobacteria > Caulobacter)
The steps and any description are KEGG's general ones. This genome's genes are matched to them by orthology.
Class: Genetic Information Processing > Information processing in viruses

Genes:
  CSW64_06265: peptidylprolyl isomerase [K03767; EC 5.2.1.8]
